Amino acid metabolism > biosynthesis > pyruvate family > pyruvate-derived amino acids > acetolactate synthase complex > regulatory subunit
Trifolium pratense, MapMan bin assignment (PLAZA 5.0)

Identifier: 4.1.3.2.1.2
Parent bin: Amino acid metabolism > biosynthesis > pyruvate family > pyruvate-derived amino acids > acetolactate synthase complex

Genes assigned to this bin (1):
- TPR.G6794
